Isoleucine, leucine, valine biosynthesis in Candidatus Arsenophonus lipoptenae CB

Genome GCF_001534665.1 (Gammaproteobacteria); 2 of 11 orthologous groups present.

- IlvE, Branched-chain amino acid aminotransferase (COG0115; EC 2.6.1.42): AUT07_RS00380 (WP_066282667.1, 278 aa)
  L-leucine + 2-oxoglutarate = 4-methyl-2-oxopentanoate + L-glutamate
- TyrB, Aromatic amino acid transferase (COG1448; EC 2.6.1.57): AUT07_RS02800 (WP_066283859.1, 396 aa)
  an aromatic L-alpha-amino acid + 2-oxoglutarate = an aromatic oxo-acid + L-glutamate
Not found in this genome: IlvA (COG1171), IlvB (COG0028), IlvH (COG0440), IlvC (COG0059), IlvD (COG0129), LeuA (COG0119), LeuC (COG0065), LeuD (COG0066), AspB (COG0436)
